A KEGG organism pathway
Organism: Neurospora crassa (Eukaryotes > Fungi > Ascomycetes > Sordariomycetes)
The steps and any description are KEGG's general ones. This genome's genes are matched to them by orthology.

Reactions:
- Cyanamide => Urea. Urea <=> Cyanamide + H2O (R00778, EC 4.2.1.69). Catalysed by cyanamide hydratase: NCU04466.
- Urea => CO2. Urea + H2O <=> CO2 + 2 Ammonia (R00131, EC 3.5.1.5). Catalysed by urease: NCU03127.
- Urea => HCO3-. Urea + 2 H2O <=> HCO3- + 2 Ammonia (R13420, EC 3.5.1.5). Catalysed by urease: NCU03127.

The pathway described above: Atrazine degradation - Neurospora crassa
KEGG pathway ncr00791
Class: Metabolism > Xenobiotics biodegradation and metabolism
